EMBL GEMs Chlamydia trachomatis D UW 3 CX: Membrane Lipid Metabolism
Organism: Chlamydia trachomatis D UW 3 CX
14 reactions and 7 genes.
The model file names no subsystems; reactions are grouped by the subsystem or pathway that their identifiers have in BiGG, VMH, KEGG or MetaCyc, so a group may be only a fragment of its pathway.

- 3-Oxooctadecanoyl-CoA + CoA <-> Acetyl-CoA + Palmitoyl-CoA (n-C16:0CoA) in the cytosol. Acetyl-CoA acyltransferase (hexadecanoyl-CoA), (r), no gene assigned.
- Acetyl-CoA + Tetradecanoyl-CoA (n-C14:0CoA) <-> 3-Oxohexadecanoyl-CoA + CoA in the cytosol. Acetyl-CoA C-acyltransferase (tetradecanoyl-CoA) (r) (EC 2.3.1.9), no gene assigned.
- 3-Oxohexadecanoyl-CoA + H+ + NADH <-> (S)-3-Hydroxyhexadecanoyl-CoA + NAD+ in the cytosol. 3-hydroxyacyl-CoA dehydrogenase (3-oxohexadecanoyl-CoA) (EC 1.1.1.35), no gene assigned.
- (S)-3-Hydroxyhexadecanoyl-CoA <-> H2O + Trans-Hexadec-2-enoyl-CoA in the cytosol. 3-hydroxyacyl-CoA dehydratase (3-hydroxyhexadecanoyl-CoA) (EC 4.2.1.74), no gene assigned.
- Hexadecenoyl-CoA (n-C16:1CoA) <-> Trans-Hexadec-2-enoyl-CoA in the cytosol. 3-cis-2-trans-enoyl-CoA isomerase (EC 5.3.3.8), no gene assigned.
- Acetyl-CoA + ATP + Bicarbonate -> ADP + H+ + Malonyl-CoA + Phosphate in the cytosol. Acetyl-CoA carboxylase (EC 6.4.1.2), encoded by NP_219626.1 and NP_219627.1 and NP_219770.1 and NP_219798.1.
- Acyl carrier protein + Malonyl-CoA <-> CoA + Malonyl-[acyl-carrier protein] in the cytosol. Malonyl-CoA-ACP transacylase (EC 2.3.1.86), encoded by NP_219741.1 and NP_219743.1.
- Acetyl-ACP + H+ + Malonyl-[acyl-carrier protein] -> Acyl carrier protein + Acetoacetyl-ACP + CO2 in the cytosol. Beta-ketoacyl-ACP synthase (EC 2.3.1.86), encoded by NP_219744.1.
- Acyl carrier protein + Acetyl-CoA <-> Acetyl-ACP + CoA in the cytosol. Acetyl-CoA ACP transacylase (EC 2.3.1.86), encoded by NP_219744.1 or (NP_219741.1 and NP_219744.1).
- Acetyl-CoA + H+ + Malonyl-[acyl-carrier protein] -> Acetoacetyl-ACP + CO2 + CoA in the cytosol. Beta-ketoacyl-ACP synthase (2) (EC 2.3.1.180), encoded by NP_219744.1.
- H+ + Malonyl-[acyl-carrier protein] -> Acetyl-ACP + CO2 in the cytosol. Malonyl-ACP decarboxylase (EC 4.1.1.87), encoded by NP_219744.1.
- Octadecenoyl-CoA (n-C18:1CoA) <-> Trans-Octadec-2-enoyl-CoA in the cytosol. 3-cis-2-trans-enoyl-CoA isomerase (EC 5.3.3.8), no gene assigned.
- (S)-3-Hydroxyoctadecanoyl-CoA <-> H2O + Trans-Octadec-2-enoyl-CoA in the cytosol. 3-hydroxyacyl-CoA dehydratase (3-hydroxyoctadecanoyl-CoA) (EC 4.2.1.134), no gene assigned.
- 3-Oxooctadecanoyl-CoA + H+ + NADH <-> (S)-3-Hydroxyoctadecanoyl-CoA + NAD+ in the cytosol. 3-hydroxyacyl-CoA dehydrogenase (3-oxooctadecanoyl-CoA), peroxisomal (EC 1.1.1.35), no gene assigned.